EMBL GEMs Chryseobacterium piperi CTM: Coenzymes and prosthetic groups
Organism: Chryseobacterium piperi CTM
4 reactions and 3 genes.
The model file names no subsystems; reactions are grouped by the subsystem or pathway that their identifiers have in BiGG, VMH, KEGG or MetaCyc, so a group may be only a fragment of its pathway.

1. 4 amino 5 hydroxymethyl 2 methylpyrimidine synthetase
   5-amino-1-(5-phospho-D-ribosyl)imidazole + H2O → 4-Amino-5-hydroxymethyl-2-methylpyrimidine + Glycolaldehyde + 0.5 O2 + Phosphate  (cytosol)
   Genes: WP_034684146.1

2. Uroporphyrinogen methyltransferase, EC 2.1.1.107
   2 S-Adenosyl-L-methionine + Uroporphyrinogen III → 2 S-Adenosyl-L-homocysteine + 2 H+ + Dihydrosirohydrochlorin  (cytosol)
   Genes: WP_034687894.1

3. Sirohydrochlorin dehydrogenase  NAD, EC 1.3.1.76
   Nicotinamide adenine dinucleotide + Dihydrosirohydrochlorin → H+ + Nicotinamide adenine dinucleotide - reduced + Sirohydrochlorin  (cytosol)
   Genes: WP_034687903.1

4. Sirohydrochlorin ferrochetalase, EC 4.99.1.4
   Fe2+ + Sirohydrochlorin → 2 H+ + Siroheme  (cytosol)

Genes: WP_034684146.1, WP_034687903.1, WP_034687894.1